MapMan bin: Coenzyme metabolism > iron-sulfur cluster assembly machinery > plastidial SUF system > assembly phase > SUF-BCD scaffold complex
Species: Triticum turgidum
Database: MapMan bin assignment (PLAZA 5.0)
Identifier: 7.11.1.1.1
Parent bin: Coenzyme metabolism > iron-sulfur cluster assembly machinery > plastidial SUF system > assembly phase
Child terms with annotated genes: Coenzyme metabolism > iron-sulfur cluster assembly machinery > plastidial SUF system > assembly phase > SUF-BCD scaffold complex > component SUF-B (1); Coenzyme metabolism > iron-sulfur cluster assembly machinery > plastidial SUF system > assembly phase > SUF-BCD scaffold complex > component SUF-C (2); Coenzyme metabolism > iron-sulfur cluster assembly machinery > plastidial SUF system > assembly phase > SUF-BCD scaffold complex > component SUF-D (2)

Coenzyme metabolism > iron-sulfur cluster assembly machinery > plastidial SUF system > assembly phase > SUF-BCD scaffold complex > component SUF-B (1):
TRITD3Av1G214130

Coenzyme metabolism > iron-sulfur cluster assembly machinery > plastidial SUF system > assembly phase > SUF-BCD scaffold complex > component SUF-C (2):
TRITD4Av1G069080, TRITD4Bv1G106920

Coenzyme metabolism > iron-sulfur cluster assembly machinery > plastidial SUF system > assembly phase > SUF-BCD scaffold complex > component SUF-D (2):
TRITD3Bv1G009170, TRITD3Av1G011440
